IMP biosynthesis via salvage pathway in Pukyongiella litopenaei

Class: Purine metabolism. Proteins placed by automatic annotation (unreviewed entries).

Sub-pathway: IMP from hypoxanthine
Step 1 of 1: hypoxanthine phosphoribosyltransferase (EC 2.4.2.8). Genes: hpt (C6Y53_18235, A0A2S0MU87)
  IMP + diphosphate = hypoxanthine + 5-phospho-alpha-D-ribose 1-diphosphate [RHEA:17973]
  GMP + diphosphate = guanine + 5-phospho-alpha-D-ribose 1-diphosphate [RHEA:25424]
